MapMan bin: Protein biosynthesis > translation initiation > mRNA loading
Species: Aegilops tauschii
Database: MapMan bin assignment (PLAZA 5.0)
Identifier: 17.4.2
Parent bin: Protein biosynthesis > translation initiation
Child terms with annotated genes: Protein biosynthesis > translation initiation > mRNA loading > mRNA unwinding factor (eIF4A) (2); Protein biosynthesis > translation initiation > mRNA loading > mRNA unwinding factor (eIF4B) (1); Protein biosynthesis > translation initiation > mRNA loading > eIF4F mRNA unwinding complex (3); Protein biosynthesis > translation initiation > mRNA loading > eIF-iso4F unwinding complex (2); Protein biosynthesis > translation initiation > mRNA loading > mRNA poly-A-tail binding factor (PABP) (4); Protein biosynthesis > translation initiation > mRNA loading > RNA-cap-binding factor (4EHP) (1)

Protein biosynthesis > translation initiation > mRNA loading > mRNA unwinding factor (eIF4A) (2):
- AET6Gv20297200
- AET7Gv21016600

Protein biosynthesis > translation initiation > mRNA loading > mRNA unwinding factor (eIF4B) (1):
AET2Gv20761600

Protein biosynthesis > translation initiation > mRNA loading > eIF4F mRNA unwinding complex (3):
- AET2Gv20867400
- AET2Gv20440700
- AET3Gv21223100

Protein biosynthesis > translation initiation > mRNA loading > eIF-iso4F unwinding complex (2):
- AET1Gv20379500
- AET2Gv20797600

Protein biosynthesis > translation initiation > mRNA loading > mRNA poly-A-tail binding factor (PABP) (4):
AET2Gv20810000, AET4Gv20524600, AET5Gv20409800, AET7Gv20702400

Protein biosynthesis > translation initiation > mRNA loading > RNA-cap-binding factor (4EHP) (1):
AET4Gv20550000
